A KEGG organism pathway
Organism: Kurthia zopfii (Prokaryotes > Bacteria > Bacilli > Kurthia)
Derived from the reference map by orthology, which does not show that the pathway is active here.

## Reactions
  L-Glutamate <=> Ammonia + 2-Oxoglutarate. L-Glutamate + NAD+ + H2O <=> 2-Oxoglutarate + Ammonia + NADH + H+ (R00243, EC 1.4.1.2). Catalysed by glutamate dehydrogenase: gluD (NCTC404_03003).
  L-Glutamate <=> Ammonia + 2-Oxoglutarate. L-Glutamate + NADP+ + H2O <=> 2-Oxoglutarate + Ammonia + NADPH + H+ (R00248, EC 1.4.1.4). Catalysed by glutamate dehydrogenase (NADP+): gdhA (NCTC404_01797).
  L-Glutamate => L-Glutamine. ATP + L-Glutamate + Ammonia <=> ADP + Orthophosphate + L-Glutamine (R00253, EC 6.3.1.2). Catalysed by glutamine synthetase: glnA (NCTC404_03065).
  L-Glutamine => Ammonia + L-Glutamate. L-Glutamine + H2O <=> L-Glutamate + Ammonia (R00256, EC 3.5.1.2, 6.3.5.5). Catalysed by glutaminase: glsA1 (NCTC404_01507); carbamoyl-phosphate synthase large subunit: carB (NCTC404_00123); carbamoyl-phosphate synthase small subunit: carA (NCTC404_00124); phosphoribosylformylglycinamidine synthase subunit PurQ / glutaminase: purQ (NCTC404_01261).
  L-Glutamine => Carbamoyl phosphate. 2 ATP + L-Glutamine + HCO3- + H2O <=> 2 ADP + Orthophosphate + L-Glutamate + Carbamoyl phosphate (R00575, EC 6.3.5.5). Catalysed by carbamoyl-phosphate synthase large subunit: carB; carbamoyl-phosphate synthase small subunit: carA.
  2-Oxoglutaramate => 2-Oxoglutarate. 2-Oxoglutaramate + H2O <=> 2-Oxoglutarate + Ammonia (R00269, EC 3.5.1.3). Catalysed by omega-amidase: ramA (NCTC404_00554).
  L-Glutamine => D-Glucosamine 6-phosphate. L-Glutamine + D-Fructose 6-phosphate <=> L-Glutamate + D-Glucosamine 6-phosphate (R00768, EC 2.6.1.16). Catalysed by glutamine---fructose-6-phosphate transaminase (isomerizing): glmS (NCTC404_00957).
  L-Glutamine => 5-Phosphoribosylamine. 5-Phosphoribosylamine + Diphosphate + L-Glutamate <=> L-Glutamine + 5-Phospho-alpha-D-ribose 1-diphosphate + H2O (R01072, EC 2.4.2.14). Catalysed by amidophosphoribosyltransferase: purF (NCTC404_01263).
  (S)-1-Pyrroline-5-carboxylate <=> L-Glutamate. (S)-1-Pyrroline-5-carboxylate + NAD+ + 2 H2O <=> L-Glutamate + NADH + H+ (R00707, EC 1.2.1.88). Catalysed by 1-pyrroline-5-carboxylate dehydrogenase: rocA1_1 (NCTC404_02722), rocA1_2 (NCTC404_03005).
  (S)-1-Pyrroline-5-carboxylate <=> L-Glutamate. (S)-1-Pyrroline-5-carboxylate + NADP+ + 2 H2O <=> L-Glutamate + NADPH + H+ (R00708, EC 1.2.1.88). Catalysed by 1-pyrroline-5-carboxylate dehydrogenase: rocA1_1, rocA1_2.
  Pyruvate => L-Alanine. L-Alanine + NAD+ + H2O <=> Pyruvate + Ammonia + NADH + H+ (R00396, EC 1.4.1.1). Catalysed by alanine dehydrogenase: ald (NCTC404_02858).
  2-Oxosuccinamate => Oxaloacetate. 2-Oxosuccinamate + H2O <=> Oxaloacetate + Ammonia (R00348, EC 3.5.1.3). Catalysed by omega-amidase: ramA.
  L-Aspartate => Oxaloacetate. L-Aspartate + H2O + Oxygen <=> Oxaloacetate + Ammonia + Hydrogen peroxide (R00357, EC 1.4.3.16). Catalysed by L-aspartate oxidase: nadB (NCTC404_00712).
  L-Asparagine => L-Aspartate. L-Asparagine + H2O <=> L-Aspartate + Ammonia (R00485, EC 3.5.1.1). Catalysed by L-asparaginase: ansB (NCTC404_01688).
  L-Aspartate <=> D-Aspartate (R00491, EC 5.1.1.13). Catalysed by aspartate racemase: NCTC404_01310.
  L-Aspartate <=> L-Asparagine. ATP + L-Aspartate + L-Glutamine + H2O <=> AMP + Diphosphate + L-Asparagine + L-Glutamate (R00578, EC 6.3.5.4). Catalysed by asparagine synthase (glutamine-hydrolysing): asnB (NCTC404_01307).
  L-Aspartate => N6-(1,2-Dicarboxyethyl)-AMP. GTP + IMP + L-Aspartate <=> GDP + Orthophosphate + N6-(1,2-Dicarboxyethyl)-AMP (R01135, EC 6.3.4.4). Catalysed by adenylosuccinate synthase: purA (NCTC404_00794).
  N6-(1,2-Dicarboxyethyl)-AMP => Fumarate. N6-(1,2-Dicarboxyethyl)-AMP <=> Fumarate + AMP (R01083, EC 4.3.2.2). Catalysed by adenylosuccinate lyase: purB (NCTC404_01258).
  L-Aspartate => N-Carbamoyl-L-aspartate. Carbamoyl phosphate + L-Aspartate <=> Orthophosphate + N-Carbamoyl-L-aspartate (R01397, EC 2.1.3.2). Catalysed by aspartate carbamoyltransferase catalytic subunit: pyrB (NCTC404_00126).
  L-Aspartate => N-(L-Arginino)succinate. ATP + L-Citrulline + L-Aspartate <=> AMP + Diphosphate + N-(L-Arginino)succinate (R01954, EC 6.3.4.5). Catalysed by argininosuccinate synthase: argG (NCTC404_02078).
  N-(L-Arginino)succinate => Fumarate. N-(L-Arginino)succinate <=> Fumarate + L-Arginine (R01086, EC 4.3.2.1). Catalysed by argininosuccinate lyase: argH (NCTC404_02079).

The pathway described above: Alanine, aspartate and glutamate metabolism - Kurthia zopfii
KEGG pathway kzo00250
Class: Metabolism > Amino acid metabolism
